EMBL GEMs Thermoanaerobacter wiegelii Rt8 B1: Glyoxylate Metabolism
Organism: Thermoanaerobacter wiegelii Rt8 B1
3 reactions and 2 genes.
The model file names no subsystems; reactions are grouped by the subsystem or pathway that their identifiers have in BiGG, VMH, KEGG or MetaCyc, so a group may be only a fragment of its pathway.

- ATP + (R)-Glycerate → 3-Phospho-D-glycerate + ADP + H+ in the cytosol. Glycerate kinase (EC 2.7.1.31), encoded by WP_014063017.1.
- Glyoxylate + H+ + Nicotinamide adenine dinucleotide - reduced → Glycolate + Nicotinamide adenine dinucleotide in the cytosol. Glycolate dehydrogenase (NAD) (EC 1.1.1.79), encoded by WP_014063114.1.
- Glyoxylate + H+ + Nicotinamide adenine dinucleotide phosphate - reduced → Glycolate + Nicotinamide adenine dinucleotide phosphate in the cytosol. Glycolate dehydrogenase (NADP) (EC 1.1.1.79), encoded by WP_014063114.1.